KBase model GCF_000263195.1: Transport
Organism: Emticicia oligotrophica DSM 17448
34 reactions and 22 genes.
The model file names no subsystems; reactions are grouped by the subsystem or pathway that their identifiers have in BiGG, VMH, KEGG or MetaCyc, so a group may be only a fragment of its pathway.

- H+ [extracellular space] + Adenosine [extracellular space] <=> H+ [cytosol] + Adenosine [cytosol]. ADNt2r, encoded by EMTOL_RS12715.
- H2O [cytosol] + ATP [cytosol] + Pb [cytosol] => ADP [cytosol] + Phosphate [cytosol] + H+ [cytosol] + Pb [extracellular space]. Lead (Pb+2) ABC transporter, encoded by EMTOL_RS14230 and EMTOL_RS05450.
- H+ [extracellular space] + Deoxyuridine [extracellular space] <=> H+ [cytosol] + Deoxyuridine [cytosol]. deoxyuridine transport in via proton symport, encoded by EMTOL_RS12715.
- PPi [cytosol] + H+ [cytosol] => PPi [extracellular space] + H+ [extracellular space]. phosphate ABC transporter permease protein, encoded by EMTOL_RS13710.
- H+ [extracellular space] + Inosine [extracellular space] <=> H+ [cytosol] + Inosine [cytosol]. INSt2r, encoded by EMTOL_RS12715.
- H+ [extracellular space] + Cytidine [extracellular space] <=> H+ [cytosol] + Cytidine [cytosol]. Transport of cytidine, extracellular, encoded by EMTOL_RS12715.
- H+ [extracellular space] + Thymidine [extracellular space] <=> H+ [cytosol] + Thymidine [cytosol]. Transport of thymidine, extracellular, encoded by EMTOL_RS12715.
- NH3 [extracellular space] <=> NH3 [cytosol]. Ammonia transport via diffusion, encoded by EMTOL_RS18770.
- Malonate [extracellular space] + Na+ [extracellular space] <=> Malonate [cytosol] + Na+ [cytosol]. transport of malonate [extraorganism-cytosol](secondary symport), encoded by EMTOL_RS01415 and EMTOL_RS01410.
- 0.5 O2 [cytosol] + 2.5 H+ [cytosol] + Ubiquinol-8 [cytosol] => H2O [cytosol] + 2.5 H+ [extracellular space] + Ubiquinone-8 [cytosol]. cytochrome oxidase bo3 (ubiquinol-8: 2.5 protons), encoded by EMTOL_RS05915.
- H+ [extracellular space] + Deoxyadenosine [extracellular space] <=> H+ [cytosol] + Deoxyadenosine [cytosol]. Transport of deoxyadenosine, extracellular, encoded by EMTOL_RS12715.
- H+ [extracellular space] + Deoxycytidine [extracellular space] <=> H+ [cytosol] + Deoxycytidine [cytosol]. Transport of deoxycytidine, extracellular, encoded by EMTOL_RS12715.
- H+ [extracellular space] + Deoxyguanosine [extracellular space] <=> H+ [cytosol] + Deoxyguanosine [cytosol]. deoxyguanosine transport in via proton symport, encoded by EMTOL_RS12715.
- H+ [extracellular space] + Deoxyinosine [extracellular space] <=> H+ [cytosol] + Deoxyinosine [cytosol]. deoxyinosine transport in via proton symport, encoded by EMTOL_RS12715.
- H2O [cytosol] + ATP [cytosol] + Thyminose [extracellular space] => ADP [cytosol] + Phosphate [cytosol] + H+ [cytosol] + Thyminose [cytosol]. monosaccharide-transporting ATPase (EC 3.6.3.17), encoded by EMTOL_RS01310 and EMTOL_RS01320 and EMTOL_RS01325.
- Phosphate [extracellular space] + H+ [extracellular space] <=> Phosphate [cytosol] + H+ [cytosol]. Inorganic phosphate transporter (EC 2.A.20.-.-), encoded by EMTOL_RS13710.
- Zn2+ [cytosol] + H+ [extracellular space] + K+ [extracellular space] <=> Zn2+ [extracellular space] + H+ [cytosol] + K+ [cytosol]. ZN2t4, encoded by EMTOL_RS21145.
- H+ [cytosol] + Na+ [extracellular space] <=> H+ [extracellular space] + Na+ [cytosol]. Proton sodium antiport, encoded by EMTOL_RS20495.
- Co2+ [cytosol] <=> Co2+ [extracellular space]. cobalt transport in/out via permease (no H+), encoded by EMTOL_RS12385 and EMTOL_RS16655.
- H+ [extracellular space] + Guanosine [extracellular space] <=> H+ [cytosol] + Guanosine [cytosol]. Guanosine ion-coupled transport, encoded by EMTOL_RS12715.
- Cl- [cytosol] <=> Cl- [extracellular space]. chlorideion transport out via diffusion, encoded by EMTOL_RS20485 and EMTOL_RS19335.
- H+ [extracellular space] + K+ [extracellular space] + Cd2+ [cytosol] <=> H+ [cytosol] + K+ [cytosol] + Cd2+ [extracellular space]. cadminum transport out via antiport, encoded by EMTOL_RS21145.
- H+ [extracellular space] + Nitrate [extracellular space] <=> H+ [cytosol] + Nitrate [cytosol]. nitrate transport in via proton symport, encoded by EMTOL_RS09755.
- H+ [extracellular space] + HYXN [extracellular space] <=> H+ [cytosol] + HYXN [cytosol]. Hypoxanthine ion-coupled transport, encoded by EMTOL_RS03205.
- Sulfate [extracellular space] + H+ [extracellular space] <=> Sulfate [cytosol] + H+ [cytosol]. sulfate transport in via proton symport (EC 2.A.53.-.-), encoded by EMTOL_RS17305.
- 0.5 O2 [cytosol] + 6 H+ [cytosol] + 2 Cytochrome c2+ [cytosol] <=> H2O [cytosol] + 4 H+ [extracellular space] + 2 Cytochrome c3+ [cytosol]. cytochrome-c oxidase (H+/e- = 2) (EC 1.9.3.1), encoded by EMTOL_RS07010.
- H2O [cytosol] + ATP [cytosol] + D-Ribose [cytosol] => ADP [cytosol] + Phosphate [cytosol] + H+ [cytosol] + D-Ribose [extracellular space]. D-ribose transport out via ABC system (EC 3.A.1.2.-), encoded by EMTOL_RS01310 and EMTOL_RS01320 and EMTOL_RS01325.
- O2 [extracellular space] <=> O2 [cytosol]. O2 transport via diffusion, no gene assigned.
- CO2 [extracellular space] <=> CO2 [cytosol]. CO2 transporter via diffusion, no gene assigned.
- Glycolaldehyde [cytosol] => Glycolaldehyde [extracellular space]. Glycoaldehydye reversible transport, no gene assigned.
- H2O [cytosol] + ATP [cytosol] + Cu2+ [extracellular space] => ADP [cytosol] + Phosphate [cytosol] + Cu2+ [cytosol] + H+ [cytosol]. Copper transport via ABC system, encoded by EMTOL_RS00190 and EMTOL_RS14230 and EMTOL_RS05450.
- H2O [cytosol] + ATP [cytosol] + Cu2+ [cytosol] => ADP [cytosol] + Phosphate [cytosol] + Cu2+ [extracellular space] + H+ [cytosol]. Copper-transporting ATPase (EC 3.6.3.-, 3.6.3.4, 3.A.3.-.-), encoded by EMTOL_RS00190 and EMTOL_RS14230 and EMTOL_RS05450.
- H2O [cytosol] + ATP [cytosol] + Mg [extracellular space] => ADP [cytosol] + Phosphate [cytosol] + H+ [cytosol] + Mg [cytosol]. Mg2+-importing ATPase (EC 3.6.3.2, 7.2.2.m), no gene assigned.
- Mg [cytosol] <=> Mg [extracellular space]. magnesium transport in/out via permease (no H+) (EC 1.A.35.-.-), encoded by EMTOL_RS12385 and EMTOL_RS16655.